# Lysine biosynthesis - Clavibacter nebraskensis
KEGG pathway cmc00300
Organism: Clavibacter nebraskensis (Prokaryotes > Bacteria > Actinomycetota > Clavibacter)
Derived from the reference map by orthology, which does not show that the pathway is active here.
Class: Metabolism > Amino acid metabolism

## Lysine biosynthesis, succinyl-DAP pathway, aspartate => lysine (module M00016, complete in this genome)
1) L-Aspartate => 4-Phospho-L-aspartate. ATP + L-Aspartate <=> ADP + 4-Phospho-L-aspartate (R00480, EC 2.7.2.4). Catalysed by aspartate kinase: lysC (CMN_00864).
2) 4-Phospho-L-aspartate => L-Aspartate 4-semialdehyde. L-Aspartate 4-semialdehyde + Orthophosphate + NADP+ <=> 4-Phospho-L-aspartate + NADPH + H+ (R02291, EC 1.2.1.11). Catalysed by aspartate-semialdehyde dehydrogenase: asdA (CMN_00865).
3) L-Aspartate 4-semialdehyde => (2S,4S)-4-Hydroxy-2,3,4,5-tetrahydrodipicolinate. L-Aspartate 4-semialdehyde + Pyruvate <=> (2S,4S)-4-Hydroxy-2,3,4,5-tetrahydrodipicolinate + H2O (R10147, EC 4.3.3.7). Catalysed by 4-hydroxy-tetrahydrodipicolinate synthase: dapA (CMN_01997).
4) (2S,4S)-4-Hydroxy-2,3,4,5-tetrahydrodipicolinate => 2,3,4,5-Tetrahydrodipicolinate. 2,3,4,5-Tetrahydrodipicolinate + NAD+ + H2O <=> (2S,4S)-4-Hydroxy-2,3,4,5-tetrahydrodipicolinate + NADH + H+ (R04198, EC 1.17.1.8). Catalysed by 4-hydroxy-tetrahydrodipicolinate reductase: dapB (CMN_02001). Alternatively: 2,3,4,5-Tetrahydrodipicolinate + NADP+ + H2O <=> (2S,4S)-4-Hydroxy-2,3,4,5-tetrahydrodipicolinate + NADPH + H+ (R04199, EC 1.17.1.8). Catalysed by 4-hydroxy-tetrahydrodipicolinate reductase: dapB.
5) 2,3,4,5-Tetrahydrodipicolinate => N-Succinyl-2-L-amino-6-oxoheptanedioate. Succinyl-CoA + 2,3,4,5-Tetrahydrodipicolinate + H2O <=> CoA + N-Succinyl-2-L-amino-6-oxoheptanedioate (R04365, EC 2.3.1.117). Catalysed by 2,3,4,5-tetrahydropyridine-2,6-dicarboxylate N-succinyltransferase: dapD (CMN_01147).
6) N-Succinyl-2-L-amino-6-oxoheptanedioate <=> N-Succinyl-LL-2,6-diaminoheptanedioate. N-Succinyl-LL-2,6-diaminoheptanedioate + 2-Oxoglutarate <=> N-Succinyl-2-L-amino-6-oxoheptanedioate + L-Glutamate (R04475, EC 2.6.1.17). Catalysed by acetylornithine/N-succinyldiaminopimelate aminotransferase: argD (CMN_01960); N-succinyldiaminopimelate aminotransferase: CMN_01245.
7) N-Succinyl-LL-2,6-diaminoheptanedioate => LL-2,6-Diaminoheptanedioate. N-Succinyl-LL-2,6-diaminoheptanedioate + H2O <=> Succinate + LL-2,6-Diaminoheptanedioate (R02734, EC 3.5.1.18). Catalysed by succinyl-diaminopimelate desuccinylase: dapE (CMN_01148), argE (CMN_01393).
8) LL-2,6-Diaminoheptanedioate <=> meso-2,6-Diaminoheptanedioate (R02735, EC 5.1.1.7). Catalysed by diaminopimelate epimerase: dapF (CMN_01983).
9) meso-2,6-Diaminoheptanedioate => L-Lysine. meso-2,6-Diaminoheptanedioate <=> L-Lysine + CO2 (R00451, EC 4.1.1.20). Catalysed by diaminopimelate decarboxylase: lysA (CMN_01122).

## Further reactions
  2-Oxoadipate <=> L-2-Aminoadipate. L-2-Aminoadipate + 2-Oxoglutarate <=> 2-Oxoadipate + L-Glutamate (R01939, EC 2.6.1.39). Catalysed by 2-aminoadipate transaminase: CMN_02941.
  meso-2,6-Diaminoheptanedioate => UDP-N-acetylmuramoyl-L-alanyl-gamma-D-glutamyl-meso-2,6-diaminopimelate. ATP + UDP-N-acetylmuramoyl-L-alanyl-D-glutamate + meso-2,6-Diaminoheptanedioate <=> ADP + Orthophosphate + UDP-N-acetylmuramoyl-L-alanyl-gamma-D-glutamyl-meso-2,6-diaminopimelate (R02788, EC 6.3.2.13). Catalysed by UDP-N-acetylmuramoyl-L-alanyl-D-glutamate--2,6-diaminopimelate ligase: murE (CMN_01842).
  UDP-N-acetylmuramoyl-L-alanyl-gamma-D-glutamyl-meso-2,6-diaminopimelate => UDP-N-acetylmuramoyl-L-alanyl-D-glutamyl-6-carboxy-L-lysyl-D-alanyl-D-alanine. ATP + UDP-N-acetylmuramoyl-L-alanyl-gamma-D-glutamyl-meso-2,6-diaminopimelate + D-Alanyl-D-alanine <=> ADP + Orthophosphate + UDP-N-acetylmuramoyl-L-alanyl-D-glutamyl-6-carboxy-L-lysyl-D-alanyl-D-alanine (R04617, EC 6.3.2.10). Catalysed by UDP-N-acetylmuramoyl-tripeptide--D-alanyl-D-alanine ligase: murF (CMN_01841).
  L-Homoserine <=> L-Aspartate 4-semialdehyde. L-Homoserine + NAD+ <=> L-Aspartate 4-semialdehyde + NADH + H+ (R01773, EC 1.1.1.3). Catalysed by homoserine dehydrogenase: thrA (CMN_01123).
  L-Homoserine <=> L-Aspartate 4-semialdehyde. L-Homoserine + NADP+ <=> L-Aspartate 4-semialdehyde + NADPH + H+ (R01775, EC 1.1.1.3). Catalysed by homoserine dehydrogenase: thrA.

## Modules complete in this genome
  Lysine biosynthesis, succinyl-DAP pathway, aspartate => lysine (M00016)
